Carbohydrate-active enzymes of one genome, by CAZy family (locus or protein name [GenBank protein]).
Glycoside Hydrolases (GH) in 16 proteins; GlycosylTransferases (GT) in 23 proteins; Carbohydrate Esterases (CE) in 3 proteins; Carbohydrate-Binding Modules (CBM) in 5 proteins

GH3 (1): HB365_16060 (NagZ) [QJG93033.1]
GH23 (4): HB365_04030 [QJG93553.1]; HB365_04045 [QJG90851.1]; HB365_17690 [QJG93324.1]; HB365_02340 [QJG90563.1]
GH23+CBM50+CBM50+CBM50+CBM50+CBM50+CBM50+CBM50+CBM50 (1): HB365_12435 [QJG92384.1]
GH25 (1): HB365_17645 [QJG93315.1]
GH103 (2): HB365_05600 (MltB) [QJG91135.1]; HB365_18600 [QJG93480.1]
GH108 (4): HB365_11905 (fragment) [QJG92290.1]; HB365_12560 [QJG92406.1]; HB365_07365 [QJG91453.1]; HB365_11965 [QJG92301.1]
GHnc (2): HB365_04495 (MltG) [QJG90936.1]; HB365_05595 [QJG91134.1]
GT2 (7): HB365_04200 [QJG90880.1]; HB365_15960 [QJG93015.1]; HB365_04705 [QJG90972.1]; HB365_06435 (PgaC) [QJG91284.1]; HB365_13395 (PgaC) [QJG92561.1]; HB365_06045 [QJG91215.1]; HB365_02730 [QJG90630.1]
GT4 (4): HB365_18280 [QJG93426.1]; HB365_16375 [QJG93092.1]; HB365_16050 [QJG93712.1]; HB365_18285 [QJG93427.1]
GT19 (1): HB365_09565 (LpxB) [QJG91862.1]
GT20 (1): HB365_14685 (fragment) [QJG93686.1]
GT25 (1): HB365_02755 [QJG90633.1]
GT28 (1): HB365_00715 (MurG) [QJG90275.1]
GT30 (1): HB365_00835 [QJG90299.1]
GT51 (3): HB365_13150 (MtgA) [QJG92516.1]; HB365_01440 (PonA) [QJG90405.1]; HB365_05775 (MrcB) [QJG91166.1]
GT52 (1): HB365_18295 [QJG93429.1]
GT119 (2): HB365_05605 (RodA) [QJG91136.1]; HB365_17295 (FtsW) [QJG93253.1]
GTnc (1): HB365_18315 (PseG) [QJG93433.1]
CE4 (1): HB365_00645 (PuuE) [QJG90264.1]
CE4+GH153 (1): HB365_13400 (PgaB) [QJG92562.1]
CE11 (1): HB365_00745 [QJG90281.1]
CBM50 (4): HB365_04995 [QJG91029.1]; HB365_00580 [QJG90252.1]; HB365_14600 (LysM) [QJG92781.1]; HB365_17760 [QJG93333.1]

The entry described above is Acinetobacter baumannii PM1912235.